Organism: Mus musculus
Source: Rat Genome Database disease ontology annotations
Evidence codes: ISO sequence orthology

Genes annotated directly (1):
- Cript (cysteine-rich PDZ-binding protein): ISO from OMIM; ISO from ClinVar PMID:28492532

Disease: SHORT STATURE WITH MICROCEPHALY AND DISTINCTIVE FACIES
Identifier: DOID:9004904
Synonyms: CRIPT-RELATED DISORDER; ROTHMUND-THOMSON SYNDROME TYPE 3; ROTHMUND-THOMSON SYNDROME, TYPE 3
Parent terms: is a microcephaly; is a Facies; is a Dwarfism
